MapMan bin: Lipid metabolism > glycerolipid biosynthesis > phosphatidylethanolamine > extramitochondrial phosphatidylserine decarboxylation pathway
Species: Lactuca sativa
Database: MapMan bin assignment (PLAZA 5.0)
Identifier: 5.2.4.2
Parent bin: Lipid metabolism > glycerolipid biosynthesis > phosphatidylethanolamine
Child terms with annotated genes: Lipid metabolism > glycerolipid biosynthesis > phosphatidylethanolamine > extramitochondrial phosphatidylserine decarboxylation pathway > phosphatidylserine decarboxylase (2)

Lipid metabolism > glycerolipid biosynthesis > phosphatidylethanolamine > extramitochondrial phosphatidylserine decarboxylation pathway > phosphatidylserine decarboxylase (2):
Lsat_1_v5_gn_7_80501, Lsat_1_v5_gn_9_117920
